Methane metabolism - Bacillus weihaiensis
KEGG pathway bwh00680
Organism: Bacillus weihaiensis (Prokaryotes > Bacteria > Bacilli > Bacillus)
Projected from a reference pathway through KEGG orthologs, so not all of it need apply to this organism.
Class: Metabolism > Energy metabolism

[Serine biosynthesis, glycerate-3P => serine (module M00020, complete in this genome)]
1) 3-Phospho-D-glycerate => 3-Phosphonooxypyruvate. 3-Phospho-D-glycerate + NAD+ <=> 3-Phosphonooxypyruvate + NADH + H+ (R01513, EC 1.1.1.95). Catalysed by D-3-phosphoglycerate dehydrogenase / 2-oxoglutarate reductase: A9C19_09100.
2) 3-Phosphonooxypyruvate => O-Phospho-L-serine. O-Phospho-L-serine + 2-Oxoglutarate <=> 3-Phosphonooxypyruvate + L-Glutamate (R04173, EC 2.6.1.52). Catalysed by phosphoserine aminotransferase: A9C19_15570.
3) O-Phospho-L-serine => L-Serine. O-Phospho-L-serine + H2O <=> L-Serine + Orthophosphate (R00582, EC 3.1.3.3). Catalysed by phosphoserine phosphatase: A9C19_08570.

[Formaldehyde assimilation, ribulose monophosphate pathway (module M00345, partly present)]
1) D-Ribulose 5-phosphate + Formaldehyde => D-arabino-Hex-3-ulose 6-phosphate. Reaction R05338. No gene is listed for this step.
2) D-arabino-Hex-3-ulose 6-phosphate => D-Fructose 6-phosphate. Reaction R05339. No gene is listed for this step.
3) D-Fructose 6-phosphate => D-Fructose 1,6-bisphosphate. ATP + D-Fructose 6-phosphate <=> ADP + D-Fructose 1,6-bisphosphate (R00756, EC 2.7.1.11). Catalysed by 6-phosphofructokinase 1: A9C19_02560, A9C19_04745, A9C19_12605.
4) D-Fructose 1,6-bisphosphate <=> D-Glyceraldehyde 3-phosphate. D-Fructose 1,6-bisphosphate <=> Glycerone phosphate + D-Glyceraldehyde 3-phosphate (R01068, EC 4.1.2.13). Catalysed by fructose-bisphosphate aldolase, class II: A9C19_00550; fructose-bisphosphate aldolase / 2-amino-3,7-dideoxy-D-threo-hept-6-ulosonate synthase: A9C19_08410.

[Further reactions]
* Glycine => L-Serine. 5,10-Methylenetetrahydrofolate + Glycine + H2O <=> Tetrahydrofolate + L-Serine (R00945, EC 2.1.2.1). Catalysed by glycine hydroxymethyltransferase: A9C19_00695.
* 2-Phospho-D-glycerate <=> Phosphoenolpyruvate. 2-Phospho-D-glycerate <=> Phosphoenolpyruvate + H2O (R00658, EC 4.2.1.11). Catalysed by enolase 1/2/3: A9C19_02250.
* Phosphoenolpyruvate => Oxaloacetate. Orthophosphate + Oxaloacetate <=> H2O + Phosphoenolpyruvate + CO2 (R00345, EC 4.1.1.31). Catalysed by phosphoenolpyruvate carboxylase: A9C19_13865.
* Oxaloacetate => (S)-Malate. (S)-Malate + NAD+ <=> Oxaloacetate + NADH + H+ (R00342, EC 1.1.1.37). Catalysed by malate dehydrogenase: A9C19_04780.
* Acetate <=> Acetyl phosphate. ATP + Acetate <=> ADP + Acetyl phosphate (R00315, EC 2.7.2.1). Catalysed by acetate kinase: A9C19_04630.
* Acetyl phosphate <=> Acetyl-CoA. Acetyl-CoA + Orthophosphate <=> CoA + Acetyl phosphate (R00230, EC 2.3.1.8). Catalysed by phosphate acetyltransferase: A9C19_00350.
* Acetate <=> Acetyl-CoA. ATP + Acetate + CoA <=> AMP + Diphosphate + Acetyl-CoA (R00235, EC 6.2.1.1). Catalysed by acetyl-CoA synthetase: A9C19_04530, A9C19_04590.
* (2R)-3-Sulfolactate => 3-Sulfopyruvate. (2R)-3-Sulfolactate + NAD+ <=> 3-Sulfopyruvate + NADH + H+ (R07136, EC 1.1.1.37). Catalysed by malate dehydrogenase: A9C19_04780.
* D-Fructose 1,6-bisphosphate => D-Fructose 6-phosphate. D-Fructose 1,6-bisphosphate + H2O <=> D-Fructose 6-phosphate + Orthophosphate (R00762, EC 3.1.3.11). Catalysed by fructose-1,6-bisphosphatase II: A9C19_03625.
* L-Serine => 5,10-Methylenetetrahydromethanopterin. L-Serine + 5,6,7,8-Tetrahydromethanopterin <=> 5,10-Methylenetetrahydromethanopterin + Glycine + H2O (R09099, EC 2.1.2.1). Catalysed by glycine hydroxymethyltransferase: A9C19_00695.
* 2-Phospho-D-glycerate <=> 3-Phospho-D-glycerate (R01518, EC 5.4.2.11, 5.4.2.12). Catalysed by 2,3-bisphosphoglycerate-dependent phosphoglycerate mutase: A9C19_17160, A9C19_13300; 2,3-bisphosphoglycerate-independent phosphoglycerate mutase: A9C19_02245.
* S-(Hydroxymethyl)glutathione => S-Formylglutathione. S-(Hydroxymethyl)glutathione + NAD+ <=> S-Formylglutathione + NADH + H+ (R06983, EC 1.1.1.284). Catalysed by S-(hydroxymethyl)glutathione dehydrogenase / alcohol dehydrogenase: A9C19_10680.

[Modules complete in this genome]
* Serine biosynthesis, glycerate-3P => serine (M00020)
